# Cell cycle organisation > cytokinesis > phragmoplast disassembly > Katanin ATP-dependent microtubule severing complex > regulatory component

Organism: Oropetium thomaeum
Source: MapMan bin assignment (PLAZA 5.0)

Genes assigned to this bin (3):
- Ot_Chr1_g09349
- Ot_Chr6_g02082
- Ot_Chr3_g12717

Identifier: 13.4.4.2.2
Parent bin: Cell cycle organisation > cytokinesis > phragmoplast disassembly > Katanin ATP-dependent microtubule severing complex
